AGORA2 Vibrio mimicus VM603: Vitamin B6 metabolism
Organism: Vibrio mimicus VM603
15 reactions and 21 genes.

1. Erythrose 4-phosphate dehydrogenase, EC 1.2.1.72
   D-Erythrose 4-phosphate + H2O + NAD+ ⇌ 4-Phospho-D-erythronate + 2 H+ + NADH  (cytosol)
   Genes: 671074.4.2538.peg or 671074.4.2786.peg

2. Erythronate 4-phosphate (4per) dehydrogenase, EC 1.1.1.290
   4-Phospho-D-erythronate + NAD+ ⇌ H+ + NADH + 2-Oxo-3-hydroxy-4-phosphobutanoate  (cytosol)
   Genes: 671074.4.1615_4.peg or 671074.4.2455_3.peg or 671074.4.2896_4.peg or 671074.4.774_4.peg

3. O-Phospho-4-hydroxy-L-threonine:2-oxoglutarate aminotransferase, EC 2.6.1.52
   L-glutamate + 2-Oxo-3-hydroxy-4-phosphobutanoate ⇌ 2-Oxoglutarate + O-Phospho-4-hydroxy-L-threonine  (cytosol)
   Genes: 671074.4.2635.peg

4. 4-Hydroxy-L-threonine synthase, EC 4.2.3.1
   H2O + O-Phospho-4-hydroxy-L-threonine → 4-Hydroxy-L-threonine + phosphate  (cytosol)
   Genes: WP_000780986.1 or VMB_RS17585

5. NAD-dependent threonine 4-phosphate dehydrogenase, EC 1.1.1.262
   NAD+ + O-Phospho-4-hydroxy-L-threonine ⇌ 2-Amino-3-oxo-4-phosphonooxybutyrate + H+ + NADH  (cytosol)
   Genes: 671074.4.3294_6.peg

6. 4-hydroxythreonine-4-phosphate dehydrogenase, EC 1.1.1.262
   2-Amino-3-oxo-4-phosphonooxybutyrate + H+ → 3-Amino-2-oxopropyl phosphate + CO2  (cytosol)
   Genes: VMB_RS02945

7. pyridoxine 5-phosphate synthase, EC 2.6.99.2
   3-Amino-2-oxopropyl phosphate + 1-deoxy-D-xylulose 5-phosphate → 2 H2O + H+ + Pyridoxine 5-phosphate + phosphate  (cytosol)
   Genes: 671074.4.2977.peg

8. Pyridoxine 5-Phosphate Oxidase, EC 1.4.3.5
   O2 + Pyridoxine 5-phosphate → Hydrogen peroxide + Pyridoxal 5-phosphate  (cytosol)
   Genes: 671074.4.350.peg

9. Pyridoxal 5-Phosphate Phosphatase, EC 3.1.3.74
   H2O + Pyridoxal 5-phosphate → phosphate + Pyridoxal  (cytosol)
   Genes: 671074.4.1237_16.peg

10. Pyridoxal Kinase, EC 2.7.1.35
   ATP + Pyridoxal → ADP + H+ + Pyridoxal 5-phosphate  (cytosol)
   Genes: 671074.4.3148_11.peg

11. pyridoxine 5-phosphate oxidase (anaerboic, EC 1.4.3.5
   NAD+ + Pyridoxine 5-phosphate → H+ + NADH + Pyridoxal 5-phosphate  (cytosol)

12. 4-(phosphonooxy)threonine:NAD oxidoreductase
   NAD+ + O-Phospho-4-hydroxy-L-threonine ⇌ 3-Amino-2-oxopropyl phosphate + CO2 + NADH  (cytosol)
   Genes: VMB_RS02945

13. Pyridoxamine Kinase, EC 2.7.1.35
   ATP + Pyridoxamine → ADP + H+ + Pyridoxamine 5-phosphate  (cytosol)
   Genes: VMB_RS03595 or (VMB_RS17590 or thrB)

14. Pyridoxamine 5-Phosphate Oxidase, EC 1.4.3.5
   H2O + O2 + Pyridoxamine 5-phosphate → Hydrogen peroxide + Ammonium + Pyridoxal 5-phosphate  (cytosol)
   Genes: VMB_RS16550 or DYA86_RS15495 or WP_000365912.1

15. Pyridoxine Kinase, EC 2.7.1.35
   ATP + Pyridoxine → ADP + H+ + Pyridoxine 5-phosphate  (cytosol)
   Genes: VMB_RS03595 or (VMB_RS17590 or thrB)

Genes: WP_000780986.1, VMB_RS17585, VMB_RS02945, 671074.4.2538.peg, 671074.4.2786.peg, 671074.4.2635.peg, 671074.4.350.peg, 671074.4.2977.peg, 671074.4.1615_4.peg, 671074.4.2455_3.peg, 671074.4.2896_4.peg, 671074.4.774_4.peg, 671074.4.3294_6.peg, VMB_RS16550, DYA86_RS15495, WP_000365912.1, VMB_RS03595, VMB_RS17590, thrB, 671074.4.3148_11.peg, 671074.4.1237_16.peg